Valine, leucine and isoleucine degradation - Fenollaria massiliensis
KEGG pathway fms00280
Organism: Fenollaria massiliensis (Prokaryotes > Bacteria > Clostridia > Fenollaria)
Derived from the reference map by orthology, which does not show that the pathway is active here.
Only part of this genome's gene assignments is listed here.
Class: Metabolism > Amino acid metabolism

## Reactions
Enzyme N6-(dihydrolipoyl)lysine => Enzyme N6-(lipoyl)lysine. Enzyme N6-(dihydrolipoyl)lysine + NAD+ <=> Enzyme N6-(lipoyl)lysine + NADH + H+ (R07618, EC 1.8.1.4). Catalysed by dihydrolipoyl dehydrogenase: lpdA (M1R53_03120).
3-Methylbutanoyl-CoA => 3-Methylcrotonyl-CoA. 3-Methylbutanoyl-CoA + FAD <=> 3-Methylcrotonyl-CoA + FADH2 (R04095, EC 1.3.8.7). Catalysed by acyl-CoA dehydrogenase: M1R53_00850.
(S)-2-Methylbutanoyl-CoA => 2-Methylbut-2-enoyl-CoA. (S)-2-Methylbutanoyl-CoA + Acceptor <=> 2-Methylbut-2-enoyl-CoA + Reduced acceptor (R03172, EC 1.3.8.7). Catalysed by acyl-CoA dehydrogenase: M1R53_00850.
2-Methylpropanoyl-CoA => 2-Methylprop-2-enoyl-CoA. 2-Methylpropanoyl-CoA + Acceptor <=> 2-Methylprop-2-enoyl-CoA + Reduced acceptor (R02661, EC 1.3.8.7). Catalysed by acyl-CoA dehydrogenase: M1R53_00850.
